A KEGG organism pathway
Organism: Shewanella inventionis (Prokaryotes > Bacteria > other Gammaproteobacteria > Shewanella)
The steps and any description are KEGG's general ones. This genome's genes are matched to them by orthology.

## Reactions
  3-Hydroxyanthranilate => Cinnavalininate. 2 3-Hydroxyanthranilate + 4 Oxygen <=> Cinnavalininate + 2 Superoxide + 2 Hydrogen peroxide + 2 H+ (R02670, EC 1.11.1.21, 1.11.1.6). Catalysed by catalase: katB (K8B83_20400); catalase-peroxidase: katG (K8B83_12045).
  (Indol-3-yl)acetamide => Indole-3-acetate. (Indol-3-yl)acetamide + H2O <=> Indole-3-acetate + Ammonia (R03096, EC 3.5.1.4). Catalysed by amidase: K8B83_18615.
  2-Oxoadipate => Glutaryl-CoA. 2-Oxoadipate + CoA + NAD+ <=> Glutaryl-CoA + CO2 + NADH + H+ (R01933, EC 1.2.1.-). Catalysed by dihydrolipoyl dehydrogenase: lpdA (K8B83_04070); 2-oxoglutarate dehydrogenase E2 component (dihydrolipoamide succinyltransferase): odhB (K8B83_11285).
  Glutaryl-CoA => Crotonoyl-CoA. Glutaryl-CoA + Electron-transferring flavoprotein <=> Crotonoyl-CoA + Reduced electron-transferring flavoprotein + CO2 (R02488, EC 1.3.8.6). Catalysed by glutaryl-CoA dehydrogenase: K8B83_13015.
  Crotonoyl-CoA => (S)-3-Hydroxybutanoyl-CoA. (S)-3-Hydroxybutanoyl-CoA <=> Crotonoyl-CoA + H2O (R03026, EC 4.2.1.17). Catalysed by 3-hydroxyacyl-CoA dehydrogenase / enoyl-CoA hydratase / 3-hydroxybutyryl-CoA epimerase: fadJ (K8B83_16585); 3-hydroxyacyl-CoA dehydrogenase / enoyl-CoA hydratase / 3-hydroxybutyryl-CoA epimerase / enoyl-CoA isomerase: fadB (K8B83_02245).
  (S)-3-Hydroxybutanoyl-CoA => Acetoacetyl-CoA. (S)-3-Hydroxybutanoyl-CoA + NAD+ <=> Acetoacetyl-CoA + NADH + H+ (R01975, EC 1.1.1.35). Catalysed by 3-hydroxyacyl-CoA dehydrogenase / enoyl-CoA hydratase / 3-hydroxybutyryl-CoA epimerase: fadJ; 3-hydroxyacyl-CoA dehydrogenase / enoyl-CoA hydratase / 3-hydroxybutyryl-CoA epimerase / enoyl-CoA isomerase: fadB.
  Acetoacetyl-CoA => Acetyl-CoA. 2 Acetyl-CoA <=> CoA + Acetoacetyl-CoA (R00238, EC 2.3.1.9). Catalysed by acetyl-CoA C-acetyltransferase: K8B83_09845.

Name of this pathway: Tryptophan metabolism - Shewanella inventionis
KEGG pathway sinv00380
Class: Metabolism > Amino acid metabolism
